Organism: Cucumis sativus L.
Source: MapMan bin assignment (PLAZA 5.0)

Genes assigned to this bin (1):
- CsaV3_2G033570

MapMan bin: Protein homeostasis > autophagy > nucleation complexes > complex-I component ATG14
Identifier: 19.3.2.5
Parent bin: Protein homeostasis > autophagy > nucleation complexes
